# Protein modification > lipidation > N-terminal myristoylation > N-myristoyltransferase

Organism: Brassica oleracea
Source: MapMan bin assignment (PLAZA 5.0)

Genes assigned to this bin (3):
- BolC1t02111H
- BolC4t28740H
- BolC9t57716H

Identifier: 18.3.1.1
Parent bin: Protein modification > lipidation > N-terminal myristoylation
